Carbohydrate-active enzymes of one genome, by CAZy family (locus or protein name [GenBank protein]).
Glycoside Hydrolases (GH) in 3 proteins; GlycosylTransferases (GT) in 26 proteins; Carbohydrate Esterases (CE) in 1 proteins; Carbohydrate-Binding Modules (CBM) in 1 proteins

GH23 (1): D8X56_03405 [AZL52185.1]
GH23+CBM50 (1): D8X56_07950 [AZL52974.1]
GH33 (1): D8X56_03065 [AZL52125.1]
GT2 (1): D8X56_00620 [AZL51684.1]
GT4 (1): D8X56_05150 [AZL52476.1]
GT8 (5): D8X56_05530 [AZL52541.1]; D8X56_00895 [AZL51732.1]; D8X56_05525 [AZL52540.1]; D8X56_01120 (fragment) [AZL51775.1]; D8X56_07040 [AZL52806.1]
GT9 (4): D8X56_05985 (WaaF) [AZL52621.1]; D8X56_01480 (WaaC) [AZL51840.1]; D8X56_02525 [AZL52029.1]; D8X56_06495 [AZL52708.1]
GT10 (2): D8X56_05370 (fragment) [AZL52515.1]; D8X56_03435 [AZL52190.1]
GT11 (2): D8X56_00580 (fragment) [AZL51676.1]; D8X56_00575 (fragment) [AZL51675.1]
GT19 (1): D8X56_04505 [AZL52375.1]
GT25 (3): D8X56_03265 [AZL52159.1]; D8X56_04315 [AZL52339.1]; D8X56_04200 [AZL52316.1]
GT28 (1): D8X56_05800 (MurG) [AZL52589.1]
GT30 (1): D8X56_04960 [AZL52448.1]
GT51 (1): D8X56_03160 [AZL52140.1]
GT119 (2): D8X56_03870 [AZL53014.1]; D8X56_07890 [AZL52962.1]
GT121 (1): D8X56_02095 [AZL51955.1]
GTnc (1): D8X56_01700 [AZL51884.1]
CE11 (1): D8X56_02030 (LpxC) [AZL51943.1]

This is Helicobacter pylori HP42K.